L-valine degradation in Peronospora effusa

Class: Amino-acid degradation. Proteins placed by automatic annotation (unreviewed entries).

Member: 3-hydroxyisobutyrate dehydrogenase (EC 1.1.1.31). Genes: DD238_007102 (A0A3M6V7E9)
  3-hydroxy-2-methylpropanoate + NAD(+) = 2-methyl-3-oxopropanoate + NADH + H(+) [RHEA:17681]
